A KEGG organism pathway
Organism: Zobellella denitrificans (Prokaryotes > Bacteria > other Gammaproteobacteria > Zobellella)
The steps and any description are KEGG's general ones. This genome's genes are matched to them by orthology.

Genes
* AN401_12230: transcription-repair coupling factor [K03723; EC 5.6.2.4]
* AN401_16530: excinuclease ABC subunit A [K03701]
* AN401_10960: excinuclease ABC subunit B [K03702]
* uvrC (AN401_05400): excinuclease ABC subunit C [K03703]
* AN401_12085: ATP-dependent exonuclease [K03657; EC 5.6.2.4]
* uvrD (AN401_18790): DNA-dependent helicase II [K03657; EC 5.6.2.4]
* AN401_18735: DNA polymerase I [K02335; EC 2.7.7.7]
* ligA (AN401_03815): aromatic ring-opening dioxygenase LigA [K01972; EC 6.5.1.2]

Name of this pathway: Nucleotide excision repair - Zobellella denitrificans
KEGG pathway zdf03420
Class: Genetic Information Processing > Replication and repair
